Menaquinone biosynthesis in Corallococcus macrosporus DSM 14697

Class: Quinol/quinone metabolism. Proteins placed by automatic annotation (unreviewed entries).

Sub-pathway: menaquinol from 1,4-dihydroxy-2-naphthoate
Step 1 of 2: 1,4-dihydroxy-2-naphthoate polyprenyltransferase (EC 2.5.1.74). Genes: menA (MYMAC_003471, A0A250JWJ8)
  an all-trans-polyprenyl diphosphate + 1,4-dihydroxy-2-naphthoate + H(+) = a 2-demethylmenaquinol + CO2 + diphosphate [RHEA:26478]
Step 2 of 2: demethylmenaquinone methyltransferase (EC 2.1.1.163). Genes: menG (MYMAC_003466, A0A250JWG4)
  a 2-demethylmenaquinol + S-adenosyl-L-methionine = a menaquinol + S-adenosyl-L-homocysteine + H(+) [RHEA:42640]

Not placed at a step:
Member: o-succinylbenzoate synthase (EC 4.2.1.113). Genes: menC (MYMAC_003472, A0A250JVW9)
  (1R,6R)-6-hydroxy-2-succinyl-cyclohexa-2,4-diene-1-carboxylate = 2-succinylbenzoate + H2O [RHEA:10196]
Member: o-succinylbenzoate--CoA ligase (EC 6.2.1.26). Genes: menE (MYMAC_003473, A0A250JVF9)
  2-succinylbenzoate + ATP + CoA = 2-succinylbenzoyl-CoA + AMP + diphosphate [RHEA:17009]
Member: 2-succinyl-5-enolpyruvyl-6-hydroxy-3-cyclohexene-1-carboxylic-acid synthase (EC 2.2.1.9). Genes: menD (MYMAC_003469, A0A250JW38)
  isochorismate + 2-oxoglutarate + H(+) = 5-enolpyruvoyl-6-hydroxy-2-succinyl-cyclohex-3-ene-1-carboxylate + CO2 [RHEA:25593]
Member: 2-succinyl-6-hydroxy-2,4-cyclohexadiene-1-carboxylate synthase (EC 4.2.99.20). Genes: menH (MYMAC_003470, A0A250JWX7)
  5-enolpyruvoyl-6-hydroxy-2-succinyl-cyclohex-3-ene-1-carboxylate = (1R,6R)-6-hydroxy-2-succinyl-cyclohexa-2,4-diene-1-carboxylate + pyruvate [RHEA:25597]
Member: 1,4-dihydroxy-2-naphthoyl-CoA synthase (EC 4.1.3.36). Genes: menB (MYMAC_003105, A0A250JVV7)
  2-succinylbenzoyl-CoA + H(+) = 1,4-dihydroxy-2-naphthoyl-CoA + H2O [RHEA:26562]
